Organism: Citrus sinensis. PlantSEED functional roles with their genes and reactions; genes were assigned by protein similarity to curated Arabidopsis enzymes.

Hexokinase (EC 2.7.1.1)
  genes: orange1.1g010456m, orange1.1g010895m, orange1.1g011505m
  ATP + beta-D-Glucose <=> ADP + H+ + beta-D-Glucose 6-phosphate
  ATP + MANNOSE <=> ADP + H+ + D-mannose-6-phosphate
  ATP + alpha-D-Galactose <=> ADP + H+ + D-Galactose 1-phosphate
  ATP + alpha-D-Glucose <=> ADP + H+ + alpha-D-Glucose 6-phosphate
  ATP + beta-D-Fructose <=> ADP + H+ + beta-D-Fructose 6-phosphate
Mannose-6-phosphate isomerase (EC 5.3.1.8)
  genes: orange1.1g014147m, orange1.1g013464m
  D-mannose-6-phosphate <=> beta-D-Fructose 6-phosphate

PlantSEED subsystem: D-mannitol and D-mannose degradation.
Class: Carbohydrates
MetaCyc pathways covered: D-mannose degradation; mannitol degradation II